AT1G22810 targets
Arabidopsis thaliana, PlantRegMap

Family: ERF
Product: Integrase-type DNA-binding superfamily protein
Method: promoter motif matches that lie in conserved elements or pass the FunTFBS conservation filter

Targets with a functional binding site (FunTFBS) (414):
AT1G23220, NOXY38, AT2G21700, AT5G16980, AT3G26990, AT3G22415, AT3G29310, AT1G34020, AT3G03080, AT3G53890, XXT5, AT3G11110, AT2G37585, AT1G06840, HAP6, AT5G42950, AT4G28550, GCL2, XXT4, AT4G40050, AT3G21351, AT3G03230, AT4G03540, POM1, AT1G05136,
OFP11, MS3, AT3G22121, AT3G49230, COPT2, EMB3135, AT3G50130, AT1G01250, AT3G45040, BTF3, AT4G11380, OFP16, AT3G07215, KCS14, MCM9, SK21, AT1G12020, AT4G38050, AT2G10920, AT4G00893, AT3G06410, PERK12, TOM20-1, AT5G06280, AT3G45820,
NKS1, AT4G30845, DRT112, AT3G54100, PDIL5-1, AT1G27570, AT5G28660, AT1G58150, AT2G40760, MSR2, AT4G24610, MSR1, AP1, PERK6, RPI2, AT5G37930, AT5G18180, AT2G21690, AT2G42270, CIPK18, APG10, AT3G61550, AT4G39986, AT1G59885, AT1G50510,
AT1G68862, AT5G24340, MYB120, MGT7, AT2G43140, AT5G25420, AT4G16400, CEV1, UBP7, AT1G20691, AT4G14840, RD21A, AT1G44780, CESA2, PNM1, AT5G56140, NFXL2, AT4G38052, AT2G15440, AT3G22180, AT1G76960, AT2G23070, MUR3, MIR414, AT4G30740,
AT1G04945, AT3G09410, NBP35, AT1G05860, HDH, LCL1, AT5G46160, AT5G58030, HIT1, CP12-3, AT5G19300, SK20, AT3G25600, AT3G13440, AT3G26490, AT1G23720, AT5G05985, AT2G22088, UCNL, AT4G11390, COR27, CW7, NAC2, AT5G65207, AT5G06360,
AT5G28750, AT2G30020, AT2G13422, AT3G49100, PRP39-2, AT1G37000, AT3G50230, AT1G15900, AT5G63480, AT4G11385, AT1G15240, EULS3, AT5G65445, AT4G25680, AT2G35945, AT2G30160, NAP7, AT2G37035, AT1G74370, AT1G62422, CCD7, AT3G05510, AT1G23970, MLO13, AT4G28020,
AT5G16010, AN, MYBR1, AT1G15825, AT2G20060, SCAMP5, AT2G01710, PDE331, AT5G42110, MIRO1, AT5G17000, AT1G56080, AT5G61170, AT1G55890, AT3G01820, AT5G55855, FASS, AT5G41071, MYB77, AT1G71490, AT5G67220, LBD1, AT5G45095, AT1G12050, RUS1,
AT5G05200, PHR1, MAML-4, PERK7, emb2411, AT5G15581, AT5G46030, ATL43, PUB22, AT1G01540, AT2G37320, AT4G29780, SULA, AT2G39530, AT5G44540, AT5G11480, AT4G30097, AT1G79075, AT1G21350, PAB2, AT1G26640, AT1G11710, AT1G04684, AT3G50180, CDPK6,
NUC, AT1G77480, UBP17, AT4G01400, STP9, AT2G28480, AT5G46390, AT5G60963, AT5G47180, AT3G19940, AT4G24840, 2-Cys Prx B, AGK2, RLK, AT1G52630, DRB4, AT4G27790, AT2G12190, AT4G26480, AT3G62120, AT1G08210, AT1G72090, MLO9, AT1G20550, EMB2219,
GLCAK, AT4G34310, AT2G42320, AT3G29305, BRM, PLP5, AT4G00895, ARR3, TAF15b, AT4G31150, AT4G04790, AT2G10608, AT3G44850, AT1G53760, AT5G19950, AT2G35970, AT2G03130, AT5G19025, ALMT9, HB-8, AT5G45700, AT1G47900, AT3G57780, AT2G46160, AT1G79980,
AT5G52780, AT1G08845, AT4G11870, RAB1C, AT1G73470, AT5G18390, AT2G04540, AT4G33467, AT5G15220, LEJ1, HMGB2, AT4G19970, TK1a, PUB23, SUS2, UPL1, AT5G01175, AT3G26630, ATXR6, GAUT3, AT1G53785, AT5G63440, Tic20-I, OPS, AT5G64680,
ATMG00516, AT1G76728, CAL, SAUR9, SETH3, AT3G17130, AT5G58410, AT3G44400, AT5G52070, AT3G52860, AT5G42120, AT3G12835, LSMT-L, ACP3, AT2G25800, AT5G47435, RPL3P, AT1G76440, AT2G38600, AT1G62970, SYP21, AT1G16000, EXO84B, AT4G13130, NHX3,
AT3G45880, TBL42, AT1G18560, ABCG31, AT2G37310, AT4G13720, AT1G15230, AT5G15870, PRA1.A2, AT1G23780, AER, AT5G62840, HEN2, AT1G68920, AT5G64670, HCF152, FRS5, AT5G06120, EMB3129, AT2G33400, AT4G19610, AT2G21290, AT2G38330, AT5G51360, AT3G45050,
DI21, AT5G44450, AT1G65550, NF-YC4, AT2G17020, AT1G26650, AT2G18090, FIP2, AT5G61620, AT5G50780, AT3G17250, AT1G56085, GUN4, AT3G10680, AT1G36150, AT4G30100, AT1G15830, SK6, AT5G50090, AT2G30560, ABCI17, FHIT, AT1G28070, AT3G06150, AT3G45830,
DAA1, AT3G07300, AT3G02080, EMB269, AT2G38660, ARO1, AT4G25660, PAP13, AT2G18770, AT2G25200, AT2G05920, AT5G07760, AT1G12130, AT2G37240, EMB3143, AT4G15830, RBL5, AT5G19900, NAC019, AT4G27720, MS5, PAP15, AT5G19960, AT1G33260, AT2G42710,
AT4G30990, AT5G05210, AT5G43590, LpxC4, AT2G33430, AT2G32160, ATP-PRT2, PERK14, VPS15, RIBA2, AT3G62810, AT3G26950, CPSF73-II, AT1G20290, AT1G69070, AT1G14970, AT5G24880, AT5G08415, AT1G28281, AT5G24879, AT2G07521, AT1G55880, AT5G14850, CKA3, LWD2,
TEX1, AT1G20110, DIT2.1, AT3G25210, AT1G20100, SUT2, AT1G52550, AT5G53070, AT2G25520, IPT1, NDB2, MED22B, LpxC1, AT2G16360

Targets with a motif in a conserved element (1145):
ERF38, HSFA7A, AT1G44960, AT4G17020, UBP12, AT2G38830, MGP, AT1G61770, AT3G24518, AT1G02890, IMD2, ACHT1, AT4G26555, AT2G17030, PFL, PIP2A, QUA1, AT1G51550, RGP1, AT3G29765, AT2G22530, LKP2, HAC5, AT4G02820, AT2G44255,
TSA1, AT4G34270, IDH-V, LARP6c, AT2G01070, AT3G47610, DRT102, AT5G10660, AT2G32090, SIP2, AT5G02830, AT1G76050, AT3G48490, AT1G52510, nad4L, CYS2, AT4G23930, AT4G20430, AT1G10720, ILP1, PAI1, TERT, AT1G12030, AT5G15802, FATB,
STIPL1, MIR848, AT3G12930, AT5G38212, AT5G62060, AT4G33560, BMY2, AT4G17760, NodGS, AT5G18540, AT1G80550, RGP2, WRKY25, AT4G23885, AT3G47020, AT3G16010, HB51, AT1G03150, CPB, AT3G01360, AT4G14310, AT3G18880, AT3G14120, AT5G18550, AT1G59359,
PMD2, AT2G36030, AT3G61800, AT1G71780, AT5G24170, AT2G36854, APL4, SK5, CRK3, NdhN, PUM5, AT5G67170, AT2G35733, AT2G35738, AT3G56120, TOM2B, SDR5, AT1G03810, BBM, AT1G18180, AT2G23118, PIMT2, FAC1, GIP1, AT1G07160,
AT1G10865, PP2CG1, AT1G15290, AT1G65020, AT1G16650, 4CL1, PIA1, ASG3, AT5G11960, AT3G49560, NDL3, AT3G08930, ATG10, IRX9, AT4G21065, CFIM-25, AT1G78265, AT5G65170, AT3G19274, NAP57, AT4G14920, AT2G14520, AT1G19485, OTP85, AT4G26675,
TGA4, AT3G18210, SHI, PIRL7, IAA12, AT3G04160, AT5G54720, ASN3, AACT1, AT1G21770, PDCB5, AT5G65220, CAT9, AT5G62998, AT5G35570, AT1G04778, AT3G63540, GH3.4, AT4G24170, AT2G47690, HKL3, AT3G14067, AT5G06410, AT4G36050, TBL5,
EIF3E, AT5G08110, AT3G10720, PAO1, AT2G33847, AT3G13500, AT2G19730, AT5G13340, AT3G62360, URED, AT5G50660, AT1G15125, CNGC18, AT1G48550, AT2G20920, AT3G11830, AT2G05910, MYB97, AT5G49665, AT5G66120, AT3G08750, AT5G48790, AT2G32560, AT3G07530, AT1G76630,
AT3G01620, DPMS1, AT5G60710, AT4G15520, AT2G42990, PDX1.1, AT2G17850, AT3G52460, AT2G01020, AT1G49405, AT4G25386, AT3G48460, AT1G29270, HSP60-2, AT1G63550, AT1G76590, AT3G59068, SAR1, BAC2, ATMG00940, AT5G17410, PME44, AT4G14805, AT2G27480, PTR4,
AT4G37530, Fes1C, AT1G14060, p24beta2, AT5G61880, IQD3, AT4G28480, AT5G17670, SP1L5, DIS1, AT5G65400, AT1G62421, AT4G31530, AT1G71460, EX1, RS27A, AT1G15320, AT5G02280, PHOS32, UMAMIT23, ACC1, SRF8, CIP7, APX6, AT1G77040,
MYB5, AT4G33960, RBR1, ALA2, emb2737, CHR8, AT5G27990, WRKY15, AT5G25070, AT2G03667, AT1G73885, UNE11, AT3G18950, AT3G12290, AT2G37555, AT5G40520, LBD16, AT4G36370, AT3G56770, AT5G61350, AT3G11470, mtACP2, BOA, HIT3, ATS1,
AT3G29763, GID1C, CML37, AT2G43235, ORC3, GAPC2, ATRPAC42, AGO6, AT1G20060, AT4G22290, AT5G05965, SAP5, AT3G45940, AT5G62065, AMK2, RPA70C, UNE2, AT1G63850, SWI3C, PEX11E, PPa3, AT1G69300, AT2G06960, RS31a, AT3G14185,
emb1967, AT5G41860, AT4G15010, AT1G20990, AT4G18940, MTM1, LACS6, ABCB26, GIK, IMS1, AT5G15805, ELF4-L1, FHY1, AT5G20220, rps15ab, AT5G45660, UCP3, AT5G24640, UMAMIT35, AT2G25830, AT1G77170, CAND1, AT5G51110, OLEO1, ANT1,
WRKY39, AT4G08455, AT1G61350, TLP11, AT4G14358, ATOEP16-2, AGL30, AT1G07170, AT5G53880, ATMG00070, FLA15, AT5G55600, AT4G38640, AT4G01865, EMB3142, AT4G25635, AT1G18940, AT1G31410, AT4G23520, AT5G07135, AT1G58983, AT2G48080, PDE340, AT3G05220, MPK9,
CSR1, NAGS2, AT1G05730, AT5G53850, CIL, AT2G31981, PRP2, AT5G56460, AT1G52930, TIFY10B, ABO5, AT2G45530, AT5G17370, AT3G58110, AT4G16710, AT2G44660, AT1G08710, COPT4, Tic20-IV, AT3G52350, AT2G30362, AT5G53310, AT4G15030, AT2G42230, IRX9-L,
AT4G20030, FSD3, XRCC3, AT2G44730, MEF29, AT2G33420, AT5G19940, BRXL1, AT2G01060, PP2-A15, HB6, AT4G01040, AT1G15740, AT2G27505, AT5G04440, AT1G60080, AT1G28815, AT1G05280, AT5G10130, ZEU1, AT2G36690, AT4G23330, AT5G61865, AT5G65440, BIP2,
AT5G51010, AT3G19360, AT4G40000, NF-YB11, EMB1303, AT5G48730, AT2G29820, AT1G78780, AT5G16420, AT3G63095, HSF1, AT1G07310, AT1G74060, IAA20, AT4G16695, GMD1, AT1G20065, AT2G19410, AT4G39404, MUM4, AT5G16860, AT-IE, AT1G02160, OVA9, AT1G58684,
AT5G64480, VIP3, PEX1, ATCG00940, AT5G39410, AT2G22420, AT5G63020, NAGK, AT3G27610, ATPXG2, AT5G44230, PHR1, AT5G08695, SOS5, AT2G28050, AT5G62580, AT1G26660, AT2G04410, AT3G49410, OXA1, AT1G18280, AT1G08280, AT2G01920, MRH2, AT3G63480,
AT5G53490, AT1G04720, AT1G22410, AT4G00342, AT1G78560, AT5G03890, AT2G45590, AT3G25430, AT3G17740, AT5G44330, AT3G25716, AT5G27390, AT2G14255, AT1G16445, PEX13, AT5G27410, AT1G02740, AT4G17810, ECR1, AT4G18460, BSK11, AT4G33920, AT4G27870, HSBP, AT1G64107,
AT2G45023, AT4G13450, TOC1, AT1G09910, CBL3, AT3G53402, ERL1, AT3G02760, AT1G01910, AT5G07950, AT1G31050, NTRC, AT1G44770, ATMG00960, AT3G50685, AT3G06710, PQL3, AT1G48430, AT-HF, AT1G06200, AT3G02740, MES17, AT5G14030, AT5G58980, DiT1,
AT5G40530, AUG5, AT3G22600, AT1G51405, AT3G04590, AT3G24880, NRAMP1, ATSUV3, AT2G44735, PGSIP6, AGP18, A/N-InvB, PAR2, AT5G27330, EXO70B2, AT2G35859, SCI1, AT3G02270, HCA2, NF-YC11, TPR16, AT5G14680, PTP1, AT3G01940, ISPF,
AT1G02960, AT3G44190, AT4G30250, AT3G61010, AT2G47020, AT5G55670, AT5G66960, AT2G47680, AT1G13820, AT4G34840, FAP1, AT1G68770, AT1G70590, RALF23, AT4G17140, AT3G53400, EMB2654, AT3G29330, AT2G04420, AT5G58000, AT1G52650, CPK15, AT3G01920, AT5G01470, INO80,
AT5G55380, AT5G20700, ENO1, AT5G35660, ABCB9, AT4G20080, AT1G03760, BAM7, AT2G39805, AT4G38552, ORP1A, AT5G67411, PPK1, AT3G51980, VSR5, UBC10, AT2G22400, AT3G05300, AT3G11450, AT3G61080, AGO5, STV1, MIR172b, ZPR1, AT2G36430,
AT3G58660, TET4, UKL3, AT1G78620, AT3G03100, AT2G46910, bHLH11, AT5G41650, AT1G21065, MYB23, AT3G50540, AT5G26890, AT4G39745, AT4G17085, AT4G23910, FTSH11, MYB122, AT2G17970, AT5G15810, AT2G43930, SPS1F, AT5G24740, AT1G22610, AT3G26700, AT3G02010,
AT2G03660, AT3G49930, AT2G44200, AT3G11460, AT4G39150, AT3G58600, AT2G35050, AT1G17860, RPSAb, VFB1, AT5G13830, TIC21, AT3G52960, AT5G16220, AT5G47090, AT5G19570, AT4G08580, BZIP60, AT4G19220, AT5G50550, PETE1, AT2G32415, AT5G17660, SLO1, MEF9,
GG1, AT4G02320, AT5G42770, AT1G71470, AT5G10710, AT1G25360, SHM6, AT3G63400, AT2G40460, TIC55-II, AT5G21378, AT1G24350, AT1G21651, PLP8, AT5G42320, AT1G12800, PFD3, AT3G43410, RD20, AT2G35040, HCEF1, SECE1, AT2G27940, AT4G13110, ER-ANT1,
AT4G14330, AT3G09730, AT3G51990, AT2G35075, AT1G17330, AT1G64050, FEI1, AGP9, AT3G06180, AT1G18680, PCB2, NAC077, AT5G58480, AT1G71350, AT4G23420, ABCB22, AT3G53430, AMT1;1, EDA9, RAD54, FU, AT4G34180, IMPA-7, AT1G62730, ABCB29,
MSH3, AT4G39838, AT1G73390, NUDX1, SOX, AT1G33250, CESA9, UMAMIT43-psi, AT1G74470, APG7, HPL1, AT2G01810, ATM, AGO3, AT4G21926, PSAH-1, PEP, AT4G19150, DGD1, AT5G02870, AT5G47690, ALF4, NLA, TPR3, AT3G09970,
AT3G18870, emb2734, AT5G14050, AT1G06730, AT4G18465, AT1G34220, ATMG00140, EMB175, HYP1, AT5G27860, AT3G06962, GLYI7, SIGC, AT2G43300, AT4G00590, AT4G07950, AT3G55160, PLS, AT2G33140, AT2G48100, AXS1, TRM10, AT3G04890, AT5G16250, AAT,
AT1G35830, DL3, ESP1, AT1G21327, AT1G62333, SUVH3, AT5G25080, AT3G49370, AT2G43210, IDH1, DOT4, EMB1789, CDSP32, AT5G66270, AT1G28540, GAUT13, AT2G04280, CAT5, RBL6, RARE1, AT3G14430, MIR156h, MORF1, SWEETIE, PEN3,
AT1G22860, PAT1, AT1G11640, NF-YC1, AT3G56870, Y14, AT1G13610, AT5G07960, EIF4B1, AT3G49400, AT5G49500, AIRP2, PnsL2, AT4G06599, AT5G04885, AT4G37230, OPT4, AT2G23390, AT2G42310, AT4G38140, SDH1-2, CYP79B2, EMB2762, AT4G26230, AT5G50230,
AT4G02250, AT4G26701, MSH4, DBP1, AT1G72570, AT5G53360, AT2G02400, RBP47A, AUG6, AT5G66260, AT4G17360, CRR3, AT1G29030, OTC, psbC, AT5G51770, AT5G49555, AT5G50890, TFIIS, AT3G06520, emb2731, AT3G62370, AT4G37380, ERF12, AT5G18140,
AT1G27480, AT1G23890, AT5G50460, AT5G22794, AT1G06720, NTRB, AT1G27750, AT2G42670, PAP16, AT5G62650, AT2G47530, AT5G27400, AT5G20740, ET2, AT2G28790, PPT1, AT3G61111, AT2G01021, AT5G05670, AT1G01770, GRX4, PBC1, AT3G19970, AT5G36280, AT5G56940,
AT2G07746, AT1G01920, AT5G49840, AT4G38932, AT3G44010, LCAT3, AT5G24710, CYCP1;1, AT1G22320, WTF1, AT5G13780, AT4G29870, AT2G36300, AT5G01780, RABA1d, AT5G66860, AT5G12100, AT2G26850, MYB119, AT3G04350, AT5G01010, AT2G34970, AT1G75335, ULT1, PDE320,
AT1G31870, AT1G70150, AT1G67190, EC1.4, PFK2, MYB42, AT5G55110, AT5G01940, ITPK1, AT1G62790, AT2G43870, VRN5, AT3G04732, AT1G22730, AT5G56530, AT5G19680, HMG2, SDHAF2, AT1G77260, BIOF, AT5G11840, AT3G14920, CRK24, RBP45A, AT4G15020,
AT1G33290, AT4G31520, AT3G54000, AT5G27970, AT3G58140, AT4G11300, SSR16, AT1G56180, CLUB, AT2G44198, AT4G12710, AT5G18200, ROS3, MRL1, FCLY, AT2G40250, AT4G00585, AT1G52220, ABI4, EME1A, AT2G42240, PRA1.E, ATXR5, AT3G01630, RAPTOR1,
cpHsc70-2, AT5G47030, CCR3, AT2G42485, XIF, MFP1, AT3G01790, Tic22-III, AT2G07768, AT5G28320, PRA1.B2, AT5G18661, AHG2, AT2G16760, AT3G58640, AT3G41979, AMT1;4, CYCP4;1, UBQ12, AT5G12880, OTP43, CKB2, AT4G38260, AAO2, cPT9,
AT4G25550, AT4G33905, AT3G62620, MLH1, AT1G71850, AT5G57460, AT5G38520, AT4G39345, AT3G15260, emb1473, VHP2;2, AT3G01800, RLT2, LCV3, AT1G70990, AT3G54250, AT3G61810, AT2G02970, LTPG1, ENA, IDA, AT3G22100, PSAH2, RPL4, HAM2,
AT5G10700, SDG20, PRORP2, ATMG00950, CCS, AT1G14345, AT1G49150, AT2G01220, AT1G06210, AT3G47010, AGF1, AT3G01705, AT1G33415, AT5G49110, AT1G75810, AT2G27340, AT1G28530, SEC15B, AT5G02815, AT2G41190, LCV1, AT5G35945, AT3G20340, AT5G58620, AT5G63070,
CPK16, SEF, AT5G67010, AT1G56190, AT5G04670, ABO6, HVA22H, AT4G36550, AT3G16990, RHB1A, ATRAD17, EMB2261, AT3G61100, AT4G31695, AT5G55580, CXE17, AT4G26225, CFM2, BIG, AT2G41225, AT1G03940, KEA4, RBL2, AT3G62950, PP7,
AT4G08240, AT5G41690, NHL22, AT5G41640, AT3G26130, AT3G06320, PMDH2, FLA13, ALPHA-VPE, AT2G43871, AT4G35270, DIR6, AT4G18740, AT3G60647, SDR3, AT3G57570, FtsHi1, AT4G36580, AT2G27750, GCL1, EMB2757, AE7, AT1G48560, AT2G31140, AT1G52470,
AT4G33060, AT5G60370, AT2G41760, AT1G08390, ABCI20, AT5G44660, AT1G02370, HOS3-1, AT2G46630, SVR1, B160, AT1G20480, AT1G62680, WOX7, AT4G02030, AT5G39535, RS2Z32, TOM22-V, ENODL8, AT4G35730, AT1G32530, AT1G63980, EMB1687, LOH1, AT2G21860,
AT2G35658, AT4G08460, AT1G12790, AT3G09720, GLIP6, OGG1, AT3G19630, AT4G14190, AT1G06470, PSAO, AT2G18780, CWINV5, AT4G14320, AT3G23690, LHCB4.2, AT4G16940, ATMG00060, AT1G06750, AT1G79290, AT3G04780, UMAMIT42, APC7, AT5G11850, AT2G37362, AT1G05840,
SECA2, AT1G21610, AT3G09630, AT1G48640, AT3G13223, AT4G32510, PAP8, CI51, VPS20.1, AT1G21528, CXIP1, AT1G07615, AT4G37520, AT5G02450, MMH-1, AT5G62900, AT1G14310, ARF16, AT5G07140, AT2G23120, PHB4, AT1G14300, AT5G57310, WAG1, AT5G65980,
AT3G13740, NRT2.5, AT4G33760, AT5G50650, AT3G09030, CIB22, AT3G45770, AT1G02110, FLU, AT3G50370, AT4G13500, AT3G55780, AT1G18460, AT5G55220, AT5G58450, ELF4, MYC3, AT4G28160, AT1G02600, AT5G66840, AT3G56160, FLA17, sks5, ERCC1, AT5G53800,
ABCB12, AT2G27330, DHAR3, ATMG01230, AT5G58490, AT5G46430, AT5G13760, AT5G61550, AT4G01290, AT3G07760, PI-4KBETA2, AT1G67792, AT3G03150, UBQ9, AT3G14431, AT1G68568, AT2G07798, AT5G52960, AT3G09580, GSL8, AT2G31018, AT1G74270, ELO3, VAD1, AT1G11510,
AT2G39518, AT2G21720, WOX11, ETR1, SNM1, NHL25, AT1G73940, AT1G70600, AT1G30910, FIO1, RANGAP1, ATCG01190, SRF6, GPCR, MORF6, LACS9, AT5G24980, ENODL7, AT2G39000, RTL1
